Phosphatidylglycerol biosynthesis in Williopsis jadinii

Class: Phospholipid metabolism. Proteins placed by automatic annotation (unreviewed entries).

Sub-pathway: phosphatidylglycerol from CDP-diacylglycerol
Step 1 of 2: CDP-diacylglycerol--glycerol-3-phosphate 1-phosphatidyltransferase (EC 2.7.8.5). Genes: CYBJADRAFT_168619 (A0A1E4RYP3)
  a CDP-1,2-diacyl-sn-glycerol + sn-glycerol 3-phosphate = a 1,2-diacyl-sn-glycero-3-phospho-(1'-sn-glycero-3'-phosphate) + CMP + H(+) [RHEA:12593]
